Organism: Aquihabitans G128, genome GCF_019048865.1 (Actinomycetota); 4 of 9 orthologous groups of one pathway present.

- UbiA, 4-hydroxybenzoate polyprenyltransferase (COG0382; EC 2.5.1.39): KSP35_RS00270 (WP_216998260.1, 309 aa), KSP35_RS01785 (WP_216998537.1, 320 aa)
- UbiH, 2-polyprenyl-6-methoxyphenol hydroxylase (COG0654; EC 1.14.13.240): KSP35_RS08120 (WP_217000732.1, 487 aa), KSP35_RS21670 (WP_216997844.1, 517 aa), KSP35_RS22465 (WP_216997990.1, 500 aa), KSP35_RS22580 (WP_216998012.1, 384 aa)
- AarF, Probable protein kinase of UbiI (COG0661): KSP35_RS01270 (WP_216998442.1, 551 aa), KSP35_RS02790 (WP_216998731.1, 497 aa), KSP35_RS15970 (WP_216996814.1, 505 aa), KSP35_RS16920 (WP_216996983.1, 486 aa)
- UbiG, 2-polyprenyl-6-hydroxyphenol methylase (COG2227; EC 2.1.1.222): KSP35_RS02325 (WP_216998635.1, 244 aa), KSP35_RS02330 (WP_216998636.1, 235 aa), KSP35_RS07230 (WP_217000412.1, 193 aa), KSP35_RS08620 (WP_217000909.1, 501 aa), KSP35_RS09300 (WP_217001173.1, 294 aa), KSP35_RS17785 (WP_216997132.1, 480 aa), KSP35_RS18305 (WP_216997218.1, 257 aa), KSP35_RS19065 (WP_216997355.1, 248 aa)
Not found in this genome: UbiC (COG3161), UbiD (COG0043), UbiX (COG0163), COQ7 (COG2941), COQ4 (COG5031)

Pathway or system: Ubiquinone biosynthesis.
